Phosphonate and phosphinate metabolism - Acinetobacter baumannii MDR-TJ
KEGG pathway abr00440
Organism: Acinetobacter baumannii MDR-TJ (Prokaryotes > Bacteria > other Gammaproteobacteria > Acinetobacter)
Genes are placed on KEGG's reference pathway by orthology. The organism may not use every step.
Class: Metabolism > Metabolism of other amino acids

Natural products containing carbon-phosphorous bonds, so-called C-P compounds, are derivatives of phosphonate and phosphinate with substitution of alkyl group for hydrogen of phosphorus-hydrogen bonds. C-P compounds have been found in many organisms, but only protists and bacteria, mostly Actinobacteria, have biosynthetic capacity. A common reaction in the biosynthetic pathway is C-P bond forming reaction from phosphoenolpyruvate (PEP) to phosphonopyruvate (PnPy) catalyzed by PEP phosphomutase. 2-Aminoethylphosphonate (AEP) is the most abundant C-P compound in the natural world. AEP derivatives include phosphonoprotein, phosphonoglycan, and phosphonolipid. Other known C-P compounds are bioactive substances used in medicine (antibiotics) and agriculture (herbicide) such as fosfomycin, FR-33289, rhizocticin, and bialaphos.

[Reactions]
  Phosphonoacetaldehyde => Acetaldehyde. Phosphonoacetaldehyde + H2O <=> Acetaldehyde + Orthophosphate (R00747, EC 3.11.1.1). Catalysed by phosphonoacetaldehyde hydrolase: ABTJ_02329.
  2-Aminoethylphosphonate => Phosphonoacetaldehyde. 2-Aminoethylphosphonate + Pyruvate <=> Phosphonoacetaldehyde + L-Alanine (R04152, EC 2.6.1.37). Catalysed by 2-aminoethylphosphonate-pyruvate transaminase: ABTJ_02330.
  N-Monomethyl-2-aminoethylphosphonate => Phosphonoacetaldehyde. N-Monomethyl-2-aminoethylphosphonate + Oxygen + H2O <=> Phosphonoacetaldehyde + Methylamine + Hydrogen peroxide (R13384, EC 1.5.3.27). Catalysed by 2-(methylaminoethyl)phosphonate oxidase: ABTJ_02331.
  2-Aminoethylphosphonate => Phosphonoacetaldehyde. 2-Aminoethylphosphonate + Oxygen + H2O <=> Phosphonoacetaldehyde + Ammonia + Hydrogen peroxide (R13389, EC 1.5.3.27). Catalysed by 2-(methylaminoethyl)phosphonate oxidase: ABTJ_02331.

[Compounds on the reference map, across all species]
Pyruvate; Acetate; Glycine; Formate; Phosphoenolpyruvate; Acetaldehyde; D-Ribose 5-phosphate; D-Ribose 1,5-bisphosphate; Methane; 3-Phosphonopyruvate; Phosphonoacetaldehyde; 2-Aminoethylphosphonate; L-Phosphinothricin; 2-Amino-3-phosphonopropanoate; CMP-2-aminoethylphosphonate; CMP-N-trimethyl-2-aminoethylphosphonate; Diacylglyceryl-2-aminoethylphosphonate; Diacylglyceryl-N-trimethyl-2-aminoethylphosphonate; Lipophosphonoglycan; (2-Amino-1-hydroxyethyl)phosphonate; N-Monomethyl-2-aminoethylphosphonate; N-Dimethyl-2-aminoethylphosphonate; Ceramide 2-aminoethylphosphonate; Phosphonoacetate; Ciliatocholate; 1-Carboxyvinyl carboxyphosphonate; 3-(Hydrohydroxyphosphoryl)pyruvate; 2-Hydroxyethylphosphonate; Hydroxymethylphosphonate; Phosphonoformate; Bialaphos; N-Trimethyl-2-aminoethylphosphonate; Rhizocticin B; 2-Oxo-4-phosphonobutanoate; FR 900098; Formylphosphonate; Rhizocticin A; Phosphonoformyl-CMP; 2-Phosphinomethylmalate; Deamino-alpha-keto-demethylphosphinothricin; N-Acetyldemethylphosphinothricin; N-Acetyldemethylphosphinothricin tripeptide; N-Acetylbialaphos; N-Acetylphosphinothricin; Rhizocticin C; Rhizocticin D; Demethylphosphinothricin; Methylphosphonate; alpha-D-Ribose 1-methylphosphonate 5-triphosphate; alpha-D-Ribose 1-methylphosphonate 5-phosphate; alpha-D-Ribose 1,2-cyclic phosphate 5-phosphate; D-Ribose 2,5-bisphosphate; 3-Phosphinomethylmalate; 2-Acetamidoethylphosphonate; N-Ethylacetamide; (R)-2-(Phosphonomethyl)malate

[Related pathways]
  Glycolysis / Gluconeogenesis; Pentose phosphate pathway; Glycine, serine and threonine metabolism
